# Coenzyme metabolism > iron-sulfur cluster assembly machinery > plastidial SUF system > assembly phase > SUF-SE sulfur transfer complex

Organism: Aegilops tauschii
Source: MapMan bin assignment (PLAZA 5.0)

Coenzyme metabolism > iron-sulfur cluster assembly machinery > plastidial SUF system > assembly phase > SUF-SE sulfur transfer complex > cysteine desulfurase component NFS2 (1):
- AET4Gv20257500

Coenzyme metabolism > iron-sulfur cluster assembly machinery > plastidial SUF system > assembly phase > SUF-SE sulfur transfer complex > cysteine desulfurase activator component SUF-E2/3 (1):
AET5Gv20283200

Identifier: 7.11.1.1.2
Parent bin: Coenzyme metabolism > iron-sulfur cluster assembly machinery > plastidial SUF system > assembly phase
Child terms with annotated genes: Coenzyme metabolism > iron-sulfur cluster assembly machinery > plastidial SUF system > assembly phase > SUF-SE sulfur transfer complex > cysteine desulfurase component NFS2 (1); Coenzyme metabolism > iron-sulfur cluster assembly machinery > plastidial SUF system > assembly phase > SUF-SE sulfur transfer complex > cysteine desulfurase activator component SUF-E2/3 (1)
